One subsystem of EMBL GEMs Carnobacterium iners LMG26642, a genome-scale metabolic model of Carnobacterium iners LMG26642: 10 reactions and 2 genes.
The model file names no subsystems; reactions are grouped by the subsystem or pathway that their identifiers have in BiGG, VMH, KEGG or MetaCyc, so a group may be only a fragment of its pathway.

1. Murein lytic transglycosylase (murein4p3p) (periplasm)
   Two linked disacharide tetrapeptide and tripeptide murein units (uncrosslinked, middle of chain) → N-Acetyl-D-glucosamine(anhydrous)N-Acetylmuramyl-tripeptide + N-Acetyl-D-glucosamine(anhydrous)N-Acetylmuramyl-tetrapeptide  (periplasm)

2. GlcNAc-anhMurNAc tripeptide transport in via proton symport (periplasm)
   N-Acetyl-D-glucosamine(anhydrous)N-Acetylmuramyl-tripeptide [periplasm] + H+ [periplasm] → N-Acetyl-D-glucosamine(anhydrous)N-Acetylmuramyl-tripeptide [cytosol] + H+ [cytosol]

3. N-Acetyl-D-glucosamine(anhydrous)N-Acetylmuramyl-tripeptide amidase
   N-Acetyl-D-glucosamine(anhydrous)N-Acetylmuramyl-tripeptide + H2O → L-alanine-D-glutamate-meso-2,6-diaminoheptanedioate + N-Acetyl-D-glucosamine(anhydrous)N-Acetylmuramic acid  (cytosol)
   Genes: WP_085559705.1

4. UDP-N-acetylmuramate:L-alanyl-gamma-D-glutamyl-meso-diaminopimelate ligase
   L-alanine-D-glutamate-meso-2,6-diaminoheptanedioate + ATP + UDP-N-acetylmuramate → ADP + H+ + Phosphate + UDP-N-acetylmuramoyl-L-alanyl-D-gamma-glutamyl-meso-2,6-diaminopimelate  (cytosol)

5. N-Acetyl-D-glucosamine(anhydrous)N-Acetylmuramyl beta -1,4-N-acetylglucosaminidase
   N-Acetyl-D-glucosamine(anhydrous)N-Acetylmuramic acid + H2O → N-Acetyl-D-glucosamine + 1,6-anhydrous-N-Acetylmuramate  (cytosol)

6. N-acetylglucosamine kinase, EC 2.7.1.59
   N-Acetyl-D-glucosamine + ATP → N-Acetyl-D-glucosamine 6-phosphate + ADP + H+  (cytosol)

7. 1,6-anhydrous-N-Acetylmuramate kinase
   1,6-anhydrous-N-Acetylmuramate + ATP + H2O → N-acetylmuramate 6-phosphate + ADP + H+  (cytosol)
   Genes: WP_085559164.1

8. GlcNAc-anhMurNAc tetrapeptide transport in via proton symport (periplasm)
   N-Acetyl-D-glucosamine(anhydrous)N-Acetylmuramyl-tetrapeptide [periplasm] + H+ [periplasm] → N-Acetyl-D-glucosamine(anhydrous)N-Acetylmuramyl-tetrapeptide [cytosol] + H+ [cytosol]

9. N-Acetyl-D-glucosamine(anhydrous)N-Acetylmuramyl-tetrapeptide amidase
   N-Acetyl-D-glucosamine(anhydrous)N-Acetylmuramyl-tetrapeptide + H2O → L-alanine-D-glutamate-meso-2,6-diaminoheptanedioate-D-alanine + N-Acetyl-D-glucosamine(anhydrous)N-Acetylmuramic acid  (cytosol)
   Genes: WP_085559705.1

10. Tetrapeptide L,D-carboxypeptidase
   L-alanine-D-glutamate-meso-2,6-diaminoheptanedioate-D-alanine + H2O → L-alanine-D-glutamate-meso-2,6-diaminoheptanedioate + D-Alanine  (cytosol)

Subsystem: Murein Recycling